Rhizobium johnstonii NaPi
=========================

Carbohydrate-active enzymes of this genome, by CAZy family (locus or protein name [GenBank protein]).
Taxonomy ID: 3019933
Lineage: cellular organisms; Bacteria; Pseudomonadati; Pseudomonadota; Alphaproteobacteria; Hyphomicrobiales; Rhizobiaceae; Rhizobium/Agrobacterium group; Rhizobium
Glycoside Hydrolases (GH) in 92 proteins; GlycosylTransferases (GT) in 71 proteins; Polysaccharide Lyases (PL) in 1 proteins; Carbohydrate Esterases (CE) in 6 proteins; Carbohydrate-Binding Modules (CBM) in 9 proteins

GH1 (1): ACHZFV_19875 [XJW19430.1]
GH2 (5): ACHZFV_00695 [XJW20488.1]; ACHZFV_20275 [XJW19509.1]; ACHZFV_36595 (fragment) [XJW25228.1]; ACHZFV_22060 [XJW19842.1]; ACHZFV_12665 [XJW18074.1]
GH3 (4): ACHZFV_29475 [XJW23437.1]; ACHZFV_08755 (NagZ) [XJW21998.1]; ACHZFV_32165 [XJW24621.1]; ACHZFV_21530 [XJW19745.1]
GH4 (3): ACHZFV_28470 [XJW23850.1]; ACHZFV_31715 [XJW24538.1]; ACHZFV_28445 [XJW23845.1]
GH5 (2): ACHZFV_24055 [XJW20218.1]; ACHZFV_29265 [XJW23396.1]
GH8 (1): ACHZFV_06650 [XJW21604.1]
GH10 (1): ACHZFV_17115 [XJW18916.1]
GH13 (6): ACHZFV_16555 [XJW18810.1]; ACHZFV_27270 (TreY) [XJW23634.1]; ACHZFV_01960 [XJW20720.1]; ACHZFV_33995 (TreS) [XJW24224.1]; ACHZFV_10660 [XJW22347.1]; ACHZFV_23150 [XJW20044.1]
GH15 (1): ACHZFV_13525 [XJW18238.1]
GH16 (1): ACHZFV_18005 [XJW22787.1]
GH19 (1): ACHZFV_05510 [XJW21384.1]
GH20 (2): ACHZFV_20145 [XJW19483.1]; ACHZFV_29830 [XJW23505.1]
GH23 (5): ACHZFV_35065 [XJW24749.1]; ACHZFV_08550 [XJW21962.1]; ACHZFV_15380 [XJW18585.1]; ACHZFV_15405 [XJW18590.1]; ACHZFV_05900 [XJW21459.1]
GH24 (1): ACHZFV_18570 [XJW19182.1]
GH25 (3): ACHZFV_06120 [XJW21503.1]; ACHZFV_15425 [XJW18594.1]; ACHZFV_11505 [XJW22504.1]
GH26 (2): ACHZFV_00975 [XJW22828.1]; ACHZFV_23255 [XJW20064.1]
GH28 (1): ACHZFV_33890 [XJW24205.1]
GH29 (2): ACHZFV_26215 [XJW22912.1]; ACHZFV_33840 [XJW24195.1]
GH32 (1): ACHZFV_33220 [XJW24083.1]
GH33 (1): ACHZFV_36455 [XJW25203.1]
GH38 (1): ACHZFV_32185 [XJW24625.1]
GH39 (2): ACHZFV_26255 [XJW22920.1]; ACHZFV_21175 [XJW19675.1]
GH42 (2): ACHZFV_17935 [XJW19065.1]; ACHZFV_14290 [XJW18379.1]
GH43+CBM91 (1): ACHZFV_12645 [XJW18070.1]
GH51 (1): ACHZFV_28655 [XJW23880.1]
GH63 (1): ACHZFV_31770 [XJW24549.1]
GH77 (1): ACHZFV_34065 (MalQ) [XJW24237.1]
GH78 (1): ACHZFV_26145 [XJW22899.1]
GH88 (1): ACHZFV_33760 [XJW24181.1]
GH94 (2): ACHZFV_23175 [XJW20048.1]; ACHZFV_29910 [XJW23521.1]
GH95 (1): ACHZFV_31030 [XJW24410.1]
GH102 (1): ACHZFV_22860 [XJW19993.1]
GH103 (4): ACHZFV_22685 [XJW19959.1]; ACHZFV_15430 [XJW18595.1]; ACHZFV_23510 [XJW20112.1]; ACHZFV_19430 [XJW19347.1]
GH105 (1): ACHZFV_33885 [XJW24204.1]
GH127 (2): ACHZFV_20955 [XJW19634.1]; ACHZFV_26175 [XJW22905.1]
GH141 (1): ACHZFV_36650 [XJW25239.1]
GH144 (2): ACHZFV_23170 [XJW20047.1]; ACHZFV_22000 [XJW19830.1]
GH151 (1): ACHZFV_31015 [XJW24407.1]
GH154 (2): ACHZFV_33740 [XJW24177.1]; ACHZFV_23270 [XJW20067.1]
GHnc (11): ACHZFV_25390 (fragment) [XJW23189.1]; ACHZFV_23155 [XJW20045.1]; ACHZFV_18605 [XJW19189.1]; ACHZFV_17905 [XJW19059.1]; ACHZFV_01115 [XJW20562.1]; ACHZFV_10655 [XJW22346.1]; ACHZFV_01850 [XJW20698.1]; ACHZFV_17200 [XJW18930.1]; ACHZFV_13865 [XJW18303.1]; ACHZFV_01530 (fragment) [XJW20638.1]; ACHZFV_13860 [XJW18302.1]
GHnc+GH13 (1): ACHZFV_33990 [XJW24223.1]
GT1 (5): ACHZFV_28955 [XJW23336.1]; ACHZFV_17175 (fragment) [XJW18926.1]; ACHZFV_27465 [XJW23673.1]; ACHZFV_27455 [XJW23671.1]; ACHZFV_17180 (fragment) [XJW18927.1]
GT2 (21): ACHZFV_23245 [XJW20062.1]; ACHZFV_36640 [XJW25237.1]; ACHZFV_17045 [XJW18903.1]; ACHZFV_17150 [XJW18922.1]; ACHZFV_14805 [XJW18475.1]; ACHZFV_17160 [XJW22778.1]; ACHZFV_05725 [XJW21426.1]; ACHZFV_29230 [XJW23389.1]; ACHZFV_24295 [XJW20260.1]; ACHZFV_17035 [XJW18901.1]; ACHZFV_00980 [XJW20539.1]; ACHZFV_24100 [XJW20226.1]; ACHZFV_06640 (BcsA) [XJW21602.1]; ACHZFV_02285 [XJW20783.1]; ACHZFV_17055 [XJW18905.1]; ACHZFV_02235 [XJW20773.1]; ACHZFV_29255 [XJW23394.1]; ACHZFV_17165 [XJW18924.1]; ACHZFV_17155 [XJW18923.1]; ACHZFV_25735 (NodC) [XJW23238.1]; ACHZFV_17170 [XJW18925.1]
GT2+CEnc (1): ACHZFV_17040 [XJW18902.1]
GT4 (15): ACHZFV_27550 [XJW23689.1]; ACHZFV_15945 [XJW18691.1]; ACHZFV_36635 [XJW25236.1]; ACHZFV_01495 [XJW20631.1]; ACHZFV_17120 [XJW18917.1]; ACHZFV_18015 [XJW19080.1]; ACHZFV_18020 [XJW19081.1]; ACHZFV_22045 [XJW19839.1]; ACHZFV_27460 [XJW23672.1]; ACHZFV_36630 [XJW25235.1]; ACHZFV_29235 [XJW23390.1]; ACHZFV_02290 [XJW20784.1]; ACHZFV_16605 [XJW18820.1]; ACHZFV_22055 [XJW19841.1]; ACHZFV_06735 [XJW21618.1]
GT5 (1): ACHZFV_19610 (GlgA) [XJW19381.1]
GT8 (3): ACHZFV_16030 [XJW18708.1]; ACHZFV_18060 [XJW19089.1]; ACHZFV_18880 [XJW19241.1]
GT19 (1): ACHZFV_09730 (LpxB) [XJW22175.1]
GT20 (1): ACHZFV_00675 (OtsA) [XJW20484.1]
GT25 (1): ACHZFV_04060 (fragment) [XJW21112.1]
GT26 (2): ACHZFV_01925 [XJW20713.1]; ACHZFV_36670 [XJW25240.1]
GT28 (1): ACHZFV_15315 (MurG) [XJW18573.1]
GT30 (1): ACHZFV_02750 (WaaA) [XJW20868.1]
GT35 (1): ACHZFV_19595 [XJW19378.1]
GT41 (1): ACHZFV_01805 [XJW20689.1]
GT51 (6): ACHZFV_27275 (PbpC) [XJW23635.1]; ACHZFV_28545 [XJW23863.1]; ACHZFV_22235 (MtgA) [XJW19876.1]; ACHZFV_07180 [XJW21703.1]; ACHZFV_23635 [XJW20136.1]; ACHZFV_05320 [XJW21348.1]
GT83 (3): ACHZFV_05715 [XJW21424.1]; ACHZFV_05730 [XJW21427.1]; ACHZFV_05720 [XJW21425.1]
GT84+GH189+GH94 (1): ACHZFV_22320 [XJW19892.1]
GT102 (1): ACHZFV_06545 [XJW21585.1]
GT119 (1): ACHZFV_15320 (FtsW) [XJW18574.1]
GT121 (1): ACHZFV_36230 [XJW25160.1]
GTnc (3): ACHZFV_18065 [XJW19090.1]; ACHZFV_02895 [XJW20896.1]; ACHZFV_18040 [XJW19085.1]
PL33 (1): ACHZFV_33775 [XJW24184.1]
CE4 (3): ACHZFV_16800 (PuuE) [XJW18856.1]; ACHZFV_31060 [XJW24416.1]; ACHZFV_25730 (NodB) [XJW23237.1]
CE9 (1): ACHZFV_22105 (NagA) [XJW19850.1]
CE11 (1): ACHZFV_15265 (LpxC) [XJW18563.1]
CBM48+GH13 (5): ACHZFV_28780 (GlgX) [XJW23903.1]; ACHZFV_34000 (GlgB) [XJW24225.1]; ACHZFV_34060 (TreZ) [XJW24708.1]; ACHZFV_19620 (GlgX) [XJW19383.1]; ACHZFV_19600 (GlgB) [XJW19379.1]
CBM50 (2): ACHZFV_06075 [XJW21494.1]; ACHZFV_19395 [XJW19340.1]
CBM50+CBM50 (1): ACHZFV_08800 [XJW22007.1]